Protein translocation > nucleus > nucleocytoplasmic transport > nuclear pore complex (NPC) > inner ring > scaffold nucleoporin (NUP155)
Cucumis sativus L., MapMan bin assignment (PLAZA 5.0)

Identifier: 23.5.1.1.2.3
Parent bin: Protein translocation > nucleus > nucleocytoplasmic transport > nuclear pore complex (NPC) > inner ring

Genes assigned to this bin (1):
- CsaV3_5G015740
